Organism: Arabidopsis thaliana
Source: MapMan bin assignment (Mercator4 X4, Ensembl Plants 39)

Genes assigned to this bin (2):
- PLP8 (PATATIN-like protein 8)
- pPLAIIIbeta (patatin-like protein 6)

MapMan bin: Lipid metabolism > lipid degradation > phospholipase activities > phospholipase A2 activities > pPLA2-III-type phospholipase A2
Identifier: 5.7.2.2.4
Parent bin: Lipid metabolism > lipid degradation > phospholipase activities > phospholipase A2 activities
